Mitochondrial fatty acid beta-oxidation in Casuarius casuarius

Class: Lipid metabolism. Proteins placed by automatic annotation (unreviewed entries).

Member: medium-chain acyl-CoA dehydrogenase (EC 1.3.8.7). Genes: Acadm (CASCAS_R08192, A0A7K8NDT2)
  hexanoyl-CoA + oxidized [electron-transfer flavoprotein] + H(+) = (2E)-hexenoyl-CoA + reduced [electron-transfer flavoprotein] [RHEA:43464]
  oxidized [electron-transfer flavoprotein] + hexadecanoyl-CoA + H(+) = (2E)-hexadecenoyl-CoA + reduced [electron-transfer flavoprotein] [RHEA:43448]
  tetradecanoyl-CoA + oxidized [electron-transfer flavoprotein] + H(+) = (2E)-tetradecenoyl-CoA + reduced [electron-transfer flavoprotein] [RHEA:47316]
  dodecanoyl-CoA + oxidized [electron-transfer flavoprotein] + H(+) = (2E)-dodecenoyl-CoA + reduced [electron-transfer flavoprotein] [RHEA:47296]
  a medium-chain 2,3-saturated fatty acyl-CoA + oxidized [electron-transfer flavoprotein] + H(+) = a medium-chain (2E)-enoyl-CoA + reduced [electron-transfer flavoprotein] [RHEA:14477]
  pentanoyl-CoA + oxidized [electron-transfer flavoprotein] + H(+) = (2E)-pentenoyl-CoA + reduced [electron-transfer flavoprotein] [RHEA:43456]
  decanoyl-CoA + oxidized [electron-transfer flavoprotein] + H(+) = (2E)-decenoyl-CoA + reduced [electron-transfer flavoprotein] [RHEA:48176]
  octanoyl-CoA + oxidized [electron-transfer flavoprotein] + H(+) = (2E)-octenoyl-CoA + reduced [electron-transfer flavoprotein] [RHEA:48180]
Member: long-chain-acyl-CoA dehydrogenase (EC 1.3.8.8). Genes: Acadl (CASCAS_R07735, A0A7K8MX50)
  hexanoyl-CoA + oxidized [electron-transfer flavoprotein] + H(+) = (2E)-hexenoyl-CoA + reduced [electron-transfer flavoprotein] [RHEA:43464]
  oxidized [electron-transfer flavoprotein] + hexadecanoyl-CoA + H(+) = (2E)-hexadecenoyl-CoA + reduced [electron-transfer flavoprotein] [RHEA:43448]
  tetradecanoyl-CoA + oxidized [electron-transfer flavoprotein] + H(+) = (2E)-tetradecenoyl-CoA + reduced [electron-transfer flavoprotein] [RHEA:47316]
  dodecanoyl-CoA + oxidized [electron-transfer flavoprotein] + H(+) = (2E)-dodecenoyl-CoA + reduced [electron-transfer flavoprotein] [RHEA:47296]
  decanoyl-CoA + oxidized [electron-transfer flavoprotein] + H(+) = (2E)-decenoyl-CoA + reduced [electron-transfer flavoprotein] [RHEA:48176]
  octanoyl-CoA + oxidized [electron-transfer flavoprotein] + H(+) = (2E)-octenoyl-CoA + reduced [electron-transfer flavoprotein] [RHEA:48180]
  octadecanoyl-CoA + oxidized [electron-transfer flavoprotein] + H(+) = (2E)-octadecenoyl-CoA + reduced [electron-transfer flavoprotein] [RHEA:47240]
  oxidized [electron-transfer flavoprotein] + (9Z)-octadecenoyl-CoA + H(+) = (2E,9Z)-octadecadienoyl-CoA + reduced [electron-transfer flavoprotein] [RHEA:47300]
  eicosanoyl-CoA + oxidized [electron-transfer flavoprotein] + H(+) = (2E)-eicosenoyl-CoA + reduced [electron-transfer flavoprotein] [RHEA:47236]
  a long-chain 2,3-saturated fatty acyl-CoA + oxidized [electron-transfer flavoprotein] + H(+) = a long-chain (2E)-enoyl-CoA + reduced [electron-transfer flavoprotein] [RHEA:17721]
  (5Z)-tetradecenoyl-CoA + oxidized [electron-transfer flavoprotein] + H(+) = (2E,5Z)-tetradecadienoyl-CoA + reduced [electron-transfer flavoprotein] [RHEA:47448]
  docosanoyl-CoA + oxidized [electron-transfer flavoprotein] + H(+) = (2E)-docosenoyl-CoA + reduced [electron-transfer flavoprotein] [RHEA:47228]
  tetracosanoyl-CoA + oxidized [electron-transfer flavoprotein] + H(+) = (2E)-tetracosenoyl-CoA + reduced [electron-transfer flavoprotein] [RHEA:47232]
